Organism: Alkalibacterium pelagium. Proteins placed by automatic annotation (unreviewed entries).

Member: non-specific protein-tyrosine kinase (EC 2.7.10.2). Genes: SAMN04488099_103137 (A0A1H7HP98), SAMN04488099_11545 (A0A1H7NN12)
  L-tyrosyl-[protein] + ATP = O-phospho-L-tyrosyl-[protein] + ADP + H(+) [RHEA:10596]

Pathway: capsule polysaccharide biosynthesis (capsule biogenesis) in Alkalibacterium pelagium.
